# Nitrotoluene degradation - Agrobacterium leguminum
KEGG pathway aleg00633
Organism: Agrobacterium leguminum (Prokaryotes > Bacteria > Alphaproteobacteria > Agrobacterium)
Derived from the reference map by orthology, which does not show that the pathway is active here.
Class: Metabolism > Xenobiotics biodegradation and metabolism

Reactions
Trinitrotoluene => 4-Hydroxylamino-2,6-dinitrotoluene. Trinitrotoluene + 2 NADPH + 2 H+ <=> 4-Hydroxylamino-2,6-dinitrotoluene + 2 NADP+ + H2O (R08014, EC 1.-.-.-). Catalysed by N-ethylmaleimide reductase: CFBP4996_09305.
Trinitrotoluene => 4-Hydroxylamino-2,6-dinitrotoluene. Trinitrotoluene + 2 NADH + 2 H+ <=> 4-Hydroxylamino-2,6-dinitrotoluene + 2 NAD+ + H2O (R08017, EC 1.-.-.-). Catalysed by N-ethylmaleimide reductase: CFBP4996_09305.
Trinitrotoluene => 2-Hydroxylamino-4,6-dinitrotoluene. Trinitrotoluene + 2 NADH + 2 H+ <=> 2-Hydroxylamino-4,6-dinitrotoluene + 2 NAD+ + H2O (R08042, EC 1.-.-.-). Catalysed by N-ethylmaleimide reductase: CFBP4996_09305.
